Organism: Gymnorhina tibicen. Proteins placed by automatic annotation (unreviewed entries).

Member: gamma-glutamyltransferase (EC 2.3.2.2); glutathione gamma-glutamate hydrolase (EC 3.4.19.13); leukotriene-C4 hydrolase (EC 3.4.19.14). Genes: Ggt5 (GYMTIB_R00192, A0A7L1ASH6)
  an N-terminal (5-L-glutamyl)-[peptide] + an alpha-amino acid = 5-L-glutamyl amino acid + an N-terminal L-alpha-aminoacyl-[peptide] [RHEA:23904]
  glutathione + H2O = L-cysteinylglycine + L-glutamate [RHEA:28807]
  an S-substituted glutathione + H2O = an S-substituted L-cysteinylglycine + L-glutamate [RHEA:59468]
  leukotriene C4 + H2O = leukotriene D4 + L-glutamate [RHEA:31563]
  S-[(2E,6E,10E)-geranylgeranyl]-L-glutathione + H2O = S-[(2E,6E,10E)-geranylgeranyl]-L-cysteinylglycine + L-glutamate [RHEA:65120]
Member: glutathione gamma-glutamate hydrolase (EC 3.4.19.13); gamma-glutamyltransferase (EC 2.3.2.2). Genes: Ggt1 (GYMTIB_R05866, A0A7L1ARH8)
  an S-substituted glutathione + H2O = an S-substituted L-cysteinylglycine + L-glutamate [RHEA:59468]
  glutathione + H2O = L-cysteinylglycine + L-glutamate [RHEA:28807]
  an N-terminal (5-L-glutamyl)-[peptide] + an alpha-amino acid = 5-L-glutamyl amino acid + an N-terminal L-alpha-aminoacyl-[peptide] [RHEA:23904]

Pathway: glutathione metabolism (sulfur metabolism) in Gymnorhina tibicen.
